Amino sugar and nucleotide sugar metabolism - Thermoplasmatales archaeon BRNA1
KEGG pathway tar00520
Organism: Thermoplasmatales archaeon BRNA1 (Prokaryotes > Archaea > Thermoplasmatota > unclassified Thermoplasmatales)
Derived from the reference map by orthology, which does not show that the pathway is active here.
Only part of this genome's gene assignments is listed here.
Class: Metabolism > Glycan biosynthesis and metabolism

Reactions:
D-Glucose 1-phosphate <=> CDP-glucose. CTP + D-Glucose 1-phosphate <=> Diphosphate + CDP-glucose (R00956, EC 2.7.7.33). Catalysed by glucose-1-phosphate cytidylyltransferase: TALC_00107.
D-Glucose 1-phosphate => dTDP-glucose. dTTP + D-Glucose 1-phosphate <=> Diphosphate + dTDP-glucose (R02328, EC 2.7.7.24). Catalysed by glucose-1-phosphate thymidylyltransferase: TALC_00584.
